Organism: Fragaria vesca
Source: MapMan bin assignment (PLAZA 5.0)

Cyclin component (1):
FvH4_6g06200

Component (1):
FvH4_5g16910

Scaffolding component TFB3 (1):
FvH4_1g00560

MapMan bin: RNA biosynthesis > RNA polymerase II-dependent transcription > transcription initiation > TFIIh basal transcription factor complex > CAK kinase module
Identifier: 15.3.3.5.2
Parent bin: RNA biosynthesis > RNA polymerase II-dependent transcription > transcription initiation > TFIIh basal transcription factor complex
Child terms with annotated genes: RNA biosynthesis > RNA polymerase II-dependent transcription > transcription initiation > TFIIh basal transcription factor complex > CAK kinase module > cyclin component (1); RNA biosynthesis > RNA polymerase II-dependent transcription > transcription initiation > TFIIh basal transcription factor complex > CAK kinase module > cyclin-dependent kinase component (1); RNA biosynthesis > RNA polymerase II-dependent transcription > transcription initiation > TFIIh basal transcription factor complex > CAK kinase module > scaffolding component TFB3 (1)
